Sec pathway in Sulfurihydrogenibium azorense Az-Fu1

Genome GCF_000021545.1 (Aquificota); 6 of 9 orthologous groups present.

- SecA, Preprotein translocase subunit SecA (COG0653): SULAZ_RS00975 (WP_012673925.1, 929 aa)
- SecE, Preprotein translocase subunit SecE (COG0690): SULAZ_RS08640 (WP_012673950.1, 61 aa)
- SecY, Preprotein translocase subunit SecY (COG0201): SULAZ_RS08475 (WP_012674525.1, 429 aa)
- Srp, Signal recognition particle GTPase Srp/Ffh (COG0541): SULAZ_RS05010 (WP_012674065.1, 442 aa)
- FtsY, Signal recognition particle GTPase FtsY (COG0552): SULAZ_RS04285 (WP_012674464.1, 304 aa)
- YidC, Membrane protein insertase Oxa1/YidC/SpoIIIJ (COG0706): SULAZ_RS02595 (WP_012673842.1, 514 aa)
Not found in this genome: SecB (COG1952), SecG (COG1314), Oxa1 (COG1422)
